Organism: Martinezella multihospitum. Proteins placed by automatic annotation (unreviewed entries).

Member: 6-carboxytetrahydropterin synthase (EC 4.1.2.50). Genes: GA0061103_0539 (A0A1C3XA72)
  7,8-dihydroneopterin 3'-triphosphate + H2O = 6-carboxy-5,6,7,8-tetrahydropterin + triphosphate + acetaldehyde + 2 H(+) [RHEA:27966]
Member: 7-carboxy-7-deazaguanine synthase (EC 4.3.99.3). Genes: queE (GA0061103_0538, A0A1C3XAG9)
  6-carboxy-5,6,7,8-tetrahydropterin + H(+) = 7-carboxy-7-carbaguanine + NH4(+) [RHEA:27974]
Member: 7-cyano-7-deazaguanine synthase (EC 6.3.4.20). Genes: queC (GA0061103_0540, A0A1C3XAD4)
  7-carboxy-7-carbaguanine + NH4(+) + 2 ATP = 7-cyano-7-carbaguanine + 2 AMP + 2 diphosphate + 2 H(+) [RHEA:27982]

Pathway: 7-cyano-7-deazaguanine biosynthesis (purine metabolism) in Martinezella multihospitum.
